# Alanine, aspartate and glutamate metabolism - Megalopta genalis
KEGG pathway mgen00250
Organism: Megalopta genalis (Eukaryotes > Animals > Insects > Hymenoptera)
Projected from a reference pathway through KEGG orthologs, so not all of it need apply to this organism.
Class: Metabolism > Amino acid metabolism

## GABA (gamma-Aminobutyrate) shunt (module M00027, complete in this genome)
(1) L-Glutamate => 4-Aminobutanoate. L-Glutamate <=> 4-Aminobutanoate + CO2 (R00261, EC 4.1.1.15). Catalysed by glutamate decarboxylase: Gad1 (117224906).
(2) 4-Aminobutanoate <=> Succinate semialdehyde. 4-Aminobutanoate + 2-Oxoglutarate <=> Succinate semialdehyde + L-Glutamate (R01648, EC 2.6.1.19). Catalysed by 4-aminobutyrate aminotransferase / (S)-3-amino-2-methylpropionate transaminase: 117218134, Gabat (117220508).
(3) Succinate semialdehyde => Succinate. Succinate semialdehyde + NAD+ + H2O <=> Succinate + NADH + H+ (R00713, EC 1.2.1.24). Catalysed by succinate-semialdehyde dehydrogenase: Ssadh (117228711).

## Further reactions
* L-Glutamate <=> Ammonia + 2-Oxoglutarate. L-Glutamate + NAD+ + H2O <=> 2-Oxoglutarate + Ammonia + NADH + H+ (R00243, EC 1.4.1.3). Catalysed by glutamate dehydrogenase (NAD(P)+): Gdh (117225931).
* L-Glutamine + 2-Oxoglutarate => L-Glutamate. 2 L-Glutamate + NAD+ <=> L-Glutamine + 2-Oxoglutarate + NADH + H+ (R00093, EC 1.4.1.14). Catalysed by glutamate synthase (NADH): 117218009.
* L-Glutamate <=> Ammonia + 2-Oxoglutarate. L-Glutamate + NADP+ + H2O <=> 2-Oxoglutarate + Ammonia + NADPH + H+ (R00248, EC 1.4.1.3). Catalysed by glutamate dehydrogenase (NAD(P)+): Gdh.
* L-Glutamate => L-Glutamine. ATP + L-Glutamate + Ammonia <=> ADP + Orthophosphate + L-Glutamine (R00253, EC 6.3.1.2). Catalysed by glutamine synthetase: Gs2 (117220200).
* L-Glutamine => Ammonia + L-Glutamate. L-Glutamine + H2O <=> L-Glutamate + Ammonia (R00256, EC 3.5.1.2, 6.3.5.5). Catalysed by glutaminase: GLS (117224243); carbamoyl-phosphate synthase / aspartate carbamoyltransferase / dihydroorotase: rudimentary (117222543).
* L-Glutamine => Carbamoyl phosphate. 2 ATP + L-Glutamine + HCO3- + H2O <=> 2 ADP + Orthophosphate + L-Glutamate + Carbamoyl phosphate (R00575, EC 6.3.5.5). Catalysed by carbamoyl-phosphate synthase / aspartate carbamoyltransferase / dihydroorotase: rudimentary.
* L-Glutamine => D-Glucosamine 6-phosphate. L-Glutamine + D-Fructose 6-phosphate <=> L-Glutamate + D-Glucosamine 6-phosphate (R00768, EC 2.6.1.16). Catalysed by glutamine---fructose-6-phosphate transaminase (isomerizing): Gfat2 (117226510).
* L-Glutamine => 5-Phosphoribosylamine. 5-Phosphoribosylamine + Diphosphate + L-Glutamate <=> L-Glutamine + 5-Phospho-alpha-D-ribose 1-diphosphate + H2O (R01072, EC 2.4.2.14). Catalysed by amidophosphoribosyltransferase: 117227686.
* (S)-1-Pyrroline-5-carboxylate <=> L-Glutamate. (S)-1-Pyrroline-5-carboxylate + NAD+ + 2 H2O <=> L-Glutamate + NADH + H+ (R00707, EC 1.2.1.88). Catalysed by 1-pyrroline-5-carboxylate dehydrogenase: P5CDh1 (117225420).
* (S)-1-Pyrroline-5-carboxylate <=> L-Glutamate. (S)-1-Pyrroline-5-carboxylate + NADP+ + 2 H2O <=> L-Glutamate + NADPH + H+ (R00708, EC 1.2.1.88). Catalysed by 1-pyrroline-5-carboxylate dehydrogenase: P5CDh1.
* L-Alanine <=> Pyruvate. L-Alanine + 2-Oxoglutarate <=> Pyruvate + L-Glutamate (R00258, EC 2.6.1.2). Catalysed by alanine transaminase: 117222651.
* L-Alanine => Pyruvate. L-Alanine + Glyoxylate <=> Pyruvate + Glycine (R00369, EC 2.6.1.44). Catalysed by alanine-glyoxylate transaminase / (R)-3-amino-2-methylpropionate-pyruvate transaminase: 117229903; alanine-glyoxylate transaminase / serine-glyoxylate transaminase / serine-pyruvate transaminase: Agxt (117228692).
* L-Aspartate <=> Oxaloacetate. L-Aspartate + 2-Oxoglutarate <=> Oxaloacetate + L-Glutamate (R00355, EC 2.6.1.1). Catalysed by aspartate aminotransferase, cytoplasmic: Got1 (117219728); aspartate aminotransferase, mitochondrial: Got2 (117224696).
* D-Aspartate => Oxaloacetate. D-Aspartate + H2O + Oxygen <=> Oxaloacetate + Ammonia + Hydrogen peroxide (R00359, EC 1.4.3.1). Catalysed by D-aspartate oxidase: Daao1 (117227503).
* L-Asparagine => L-Aspartate. L-Asparagine + H2O <=> L-Aspartate + Ammonia (R00485, EC 3.5.1.1). Catalysed by L-asparaginase / beta-aspartyl-peptidase: 117219693, 117229731.
* L-Aspartate <=> L-Asparagine. ATP + L-Aspartate + L-Glutamine + H2O <=> AMP + Diphosphate + L-Asparagine + L-Glutamate (R00578, EC 6.3.5.4). Catalysed by asparagine synthase (glutamine-hydrolysing): AsnS (117219008).
* L-Aspartate => N6-(1,2-Dicarboxyethyl)-AMP. GTP + IMP + L-Aspartate <=> GDP + Orthophosphate + N6-(1,2-Dicarboxyethyl)-AMP (R01135, EC 6.3.4.4). Catalysed by adenylosuccinate synthase: Adss (117224405).
* N6-(1,2-Dicarboxyethyl)-AMP => Fumarate. N6-(1,2-Dicarboxyethyl)-AMP <=> Fumarate + AMP (R01083, EC 4.3.2.2). Catalysed by adenylosuccinate lyase: Adsl (117219186).
* L-Aspartate => N-Carbamoyl-L-aspartate. Carbamoyl phosphate + L-Aspartate <=> Orthophosphate + N-Carbamoyl-L-aspartate (R01397, EC 2.1.3.2). Catalysed by carbamoyl-phosphate synthase / aspartate carbamoyltransferase / dihydroorotase: rudimentary.
* L-Aspartate => N-(L-Arginino)succinate. ATP + L-Citrulline + L-Aspartate <=> AMP + Diphosphate + N-(L-Arginino)succinate (R01954, EC 6.3.4.5). Catalysed by argininosuccinate synthase: Ass (117218736).
* N-(L-Arginino)succinate => Fumarate. N-(L-Arginino)succinate <=> Fumarate + L-Arginine (R01086, EC 4.3.2.1). Catalysed by argininosuccinate lyase: Argl (117223594).

## Modules complete in this genome
* GABA (gamma-Aminobutyrate) shunt (M00027)
